Regulon: evm.TU.supercontig_155.28 targets
Species: Carica papaya
Database: PlantRegMap
Method: promoter motif matches that lie in conserved elements or pass the FunTFBS conservation filter

Targets with a functional binding site (FunTFBS) (116):
evm.TU.supercontig_1.30, evm.TU.supercontig_1.308, evm.TU.supercontig_1.389, evm.TU.supercontig_1.430, evm.TU.supercontig_101.29, evm.TU.supercontig_1025.2, evm.TU.supercontig_103.26, evm.TU.supercontig_104.82, evm.TU.supercontig_104.83, evm.TU.supercontig_106.75, evm.TU.supercontig_108.34, evm.TU.supercontig_108.54, evm.TU.supercontig_110.31, evm.TU.supercontig_113.26, evm.TU.supercontig_113.64, evm.TU.supercontig_117.54, evm.TU.supercontig_13.143, evm.TU.supercontig_1346.2, evm.TU.supercontig_14.110, evm.TU.supercontig_141.13, evm.TU.supercontig_142.39, evm.TU.supercontig_142.53, evm.TU.supercontig_142.54, evm.TU.supercontig_146.7, evm.TU.supercontig_147.1,
evm.TU.supercontig_147.16, evm.TU.supercontig_147.34, evm.TU.supercontig_152.26, evm.TU.supercontig_1617.1, evm.TU.supercontig_1666.1, evm.TU.supercontig_17.49, evm.TU.supercontig_170.56, evm.TU.supercontig_170.57, evm.TU.supercontig_173.43, evm.TU.supercontig_18.116, evm.TU.supercontig_1868.2, evm.TU.supercontig_187.12, evm.TU.supercontig_188.16, evm.TU.supercontig_19.199, evm.TU.supercontig_19.264, evm.TU.supercontig_2.233, evm.TU.supercontig_21.55, evm.TU.supercontig_2196.1, evm.TU.supercontig_23.100, evm.TU.supercontig_23.164, evm.TU.supercontig_23.18, evm.TU.supercontig_233.17, evm.TU.supercontig_2403.1, evm.TU.supercontig_249.15, evm.TU.supercontig_26.145,
evm.TU.supercontig_26.287, evm.TU.supercontig_266.3, evm.TU.supercontig_27.204, evm.TU.supercontig_27.40, evm.TU.supercontig_27.44, evm.TU.supercontig_29.54, evm.TU.supercontig_29.85, evm.TU.supercontig_3.141, evm.TU.supercontig_3.299, evm.TU.supercontig_3.356, evm.TU.supercontig_30.123, evm.TU.supercontig_327.4, evm.TU.supercontig_34.13, evm.TU.supercontig_34.219, evm.TU.supercontig_36.106, evm.TU.supercontig_36.178, evm.TU.supercontig_362.2, evm.TU.supercontig_402.1, evm.TU.supercontig_41.92, evm.TU.supercontig_42.67, evm.TU.supercontig_485.5, evm.TU.supercontig_49.15, evm.TU.supercontig_49.79, evm.TU.supercontig_5.101, evm.TU.supercontig_5.102,
evm.TU.supercontig_5.275, evm.TU.supercontig_5.85, evm.TU.supercontig_52.73, evm.TU.supercontig_52.87, evm.TU.supercontig_53.125, evm.TU.supercontig_55.142, evm.TU.supercontig_55.158, evm.TU.supercontig_56.25, evm.TU.supercontig_57.25, evm.TU.supercontig_6.121, evm.TU.supercontig_6.22, evm.TU.supercontig_60.40, evm.TU.supercontig_611.2, evm.TU.supercontig_62.139, evm.TU.supercontig_66.100, evm.TU.supercontig_66.101, evm.TU.supercontig_66.45, evm.TU.supercontig_7.150, evm.TU.supercontig_7.229, evm.TU.supercontig_7.57, evm.TU.supercontig_70.110, evm.TU.supercontig_70.68, evm.TU.supercontig_71.45, evm.TU.supercontig_74.70, evm.TU.supercontig_77.99,
evm.TU.supercontig_78.19, evm.TU.supercontig_83.102, evm.TU.supercontig_84.51, evm.TU.supercontig_85.17, evm.TU.supercontig_85.6, evm.TU.supercontig_863.3, evm.TU.supercontig_89.19, evm.TU.supercontig_89.29, evm.TU.supercontig_9.70, evm.TU.supercontig_90.67, evm.TU.supercontig_92.5, evm.TU.supercontig_94.52, evm.TU.supercontig_94.75, evm.TU.supercontig_94.76, evm.TU.supercontig_995.1, gevm.TU.contig_28186.3

Targets with a motif in a conserved element (582):
evm.TU.contig_29422, evm.TU.supercontig_0.154, evm.TU.supercontig_0.60, evm.TU.supercontig_1.105, evm.TU.supercontig_1.19, evm.TU.supercontig_1.190, evm.TU.supercontig_1.191, evm.TU.supercontig_1.215, evm.TU.supercontig_1.227, evm.TU.supercontig_1.240, evm.TU.supercontig_1.253, evm.TU.supercontig_1.313, evm.TU.supercontig_1.407, evm.TU.supercontig_1.438, evm.TU.supercontig_10.21, evm.TU.supercontig_10.244, evm.TU.supercontig_10.59, evm.TU.supercontig_10.91, evm.TU.supercontig_101.16, evm.TU.supercontig_1017.3, evm.TU.supercontig_1018.1, evm.TU.supercontig_102.2, evm.TU.supercontig_102.4, evm.TU.supercontig_103.55, evm.TU.supercontig_104.39,
evm.TU.supercontig_104.50, evm.TU.supercontig_104.7, evm.TU.supercontig_106.103, evm.TU.supercontig_106.18, evm.TU.supercontig_106.19, evm.TU.supercontig_106.20, evm.TU.supercontig_106.21, evm.TU.supercontig_1068.2, evm.TU.supercontig_107.125, evm.TU.supercontig_107.62, evm.TU.supercontig_108.33, evm.TU.supercontig_108.55, evm.TU.supercontig_109.50, evm.TU.supercontig_11.127, evm.TU.supercontig_11.23, evm.TU.supercontig_111.18, evm.TU.supercontig_111.20, evm.TU.supercontig_111.5, evm.TU.supercontig_1117.2, evm.TU.supercontig_112.4, evm.TU.supercontig_112.62, evm.TU.supercontig_112.9, evm.TU.supercontig_113.34, evm.TU.supercontig_114.58, evm.TU.supercontig_116.9,
evm.TU.supercontig_117.64, evm.TU.supercontig_117.75, evm.TU.supercontig_118.26, evm.TU.supercontig_119.31, evm.TU.supercontig_119.34, evm.TU.supercontig_119.49, evm.TU.supercontig_119.66, evm.TU.supercontig_119.86, evm.TU.supercontig_1195.3, evm.TU.supercontig_12.1, evm.TU.supercontig_12.117, evm.TU.supercontig_12.176, evm.TU.supercontig_12.228, evm.TU.supercontig_12.257, evm.TU.supercontig_12.273, evm.TU.supercontig_12.42, evm.TU.supercontig_12.70, evm.TU.supercontig_12.72, evm.TU.supercontig_12.86, evm.TU.supercontig_120.27, evm.TU.supercontig_1208.1, evm.TU.supercontig_122.30, evm.TU.supercontig_122.5, evm.TU.supercontig_123.50, evm.TU.supercontig_124.10,
evm.TU.supercontig_125.14, evm.TU.supercontig_125.54, evm.TU.supercontig_1251.2, evm.TU.supercontig_1259.1, evm.TU.supercontig_127.15, evm.TU.supercontig_127.27, evm.TU.supercontig_128.6, evm.TU.supercontig_129.27, evm.TU.supercontig_129.32, evm.TU.supercontig_13.107, evm.TU.supercontig_13.125, evm.TU.supercontig_13.146, evm.TU.supercontig_13.183, evm.TU.supercontig_13.190, evm.TU.supercontig_13.193, evm.TU.supercontig_13.290, evm.TU.supercontig_13.300, evm.TU.supercontig_13.74, evm.TU.supercontig_130.10, evm.TU.supercontig_130.12, evm.TU.supercontig_130.27, evm.TU.supercontig_130.41, evm.TU.supercontig_131.47, evm.TU.supercontig_131.52, evm.TU.supercontig_132.23,
evm.TU.supercontig_132.38, evm.TU.supercontig_134.13, evm.TU.supercontig_1348.1, evm.TU.supercontig_135.38, evm.TU.supercontig_1360.1, evm.TU.supercontig_1367.1, evm.TU.supercontig_138.42, evm.TU.supercontig_138.43, evm.TU.supercontig_139.79, evm.TU.supercontig_139.9, evm.TU.supercontig_14.131, evm.TU.supercontig_14.137, evm.TU.supercontig_14.141, evm.TU.supercontig_14.196, evm.TU.supercontig_14.261, evm.TU.supercontig_14.61, evm.TU.supercontig_14.66, evm.TU.supercontig_142.52, evm.TU.supercontig_144.1, evm.TU.supercontig_145.10, evm.TU.supercontig_145.17, evm.TU.supercontig_1453.1, evm.TU.supercontig_146.20, evm.TU.supercontig_147.28, evm.TU.supercontig_1473.1,
evm.TU.supercontig_148.45, evm.TU.supercontig_148.46, evm.TU.supercontig_1493.1, evm.TU.supercontig_15.6, evm.TU.supercontig_15.61, evm.TU.supercontig_150.38, evm.TU.supercontig_150.45, evm.TU.supercontig_151.5, evm.TU.supercontig_152.18, evm.TU.supercontig_152.45, evm.TU.supercontig_152.57, evm.TU.supercontig_153.17, evm.TU.supercontig_153.21, evm.TU.supercontig_155.1, evm.TU.supercontig_155.12, evm.TU.supercontig_157.60, evm.TU.supercontig_157.7, evm.TU.supercontig_159.1, evm.TU.supercontig_16.150, evm.TU.supercontig_16.187, evm.TU.supercontig_16.64, evm.TU.supercontig_160.12, evm.TU.supercontig_160.33, evm.TU.supercontig_1626.1, evm.TU.supercontig_163.3,
evm.TU.supercontig_166.12, evm.TU.supercontig_166.21, evm.TU.supercontig_166.38, evm.TU.supercontig_166.49, evm.TU.supercontig_169.29, evm.TU.supercontig_17.109, evm.TU.supercontig_17.123, evm.TU.supercontig_17.132, evm.TU.supercontig_17.203, evm.TU.supercontig_17.206, evm.TU.supercontig_17.5, evm.TU.supercontig_170.22, evm.TU.supercontig_173.5, evm.TU.supercontig_174.4, evm.TU.supercontig_179.49, evm.TU.supercontig_179.53, evm.TU.supercontig_18.1, evm.TU.supercontig_18.147, evm.TU.supercontig_18.165, evm.TU.supercontig_18.167, evm.TU.supercontig_18.172, evm.TU.supercontig_18.173, evm.TU.supercontig_18.227, evm.TU.supercontig_18.252, evm.TU.supercontig_18.53,
evm.TU.supercontig_18.55, evm.TU.supercontig_180.21, evm.TU.supercontig_1802.1, evm.TU.supercontig_1802.3, evm.TU.supercontig_181.13, evm.TU.supercontig_1815.2, evm.TU.supercontig_183.29, evm.TU.supercontig_1833.3, evm.TU.supercontig_184.28, evm.TU.supercontig_1867.2, evm.TU.supercontig_188.24, evm.TU.supercontig_189.12, evm.TU.supercontig_19.106, evm.TU.supercontig_19.148, evm.TU.supercontig_19.192, evm.TU.supercontig_19.226, evm.TU.supercontig_19.257, evm.TU.supercontig_19.261, evm.TU.supercontig_19.276, evm.TU.supercontig_19.29, evm.TU.supercontig_19.42, evm.TU.supercontig_190.8, evm.TU.supercontig_195.28, evm.TU.supercontig_195.34, evm.TU.supercontig_195.37,
evm.TU.supercontig_195.4, evm.TU.supercontig_2.168, evm.TU.supercontig_2.211, evm.TU.supercontig_2.242, evm.TU.supercontig_2.249, evm.TU.supercontig_2.267, evm.TU.supercontig_2.327, evm.TU.supercontig_2.351, evm.TU.supercontig_2.352, evm.TU.supercontig_2.390, evm.TU.supercontig_2.417, evm.TU.supercontig_2.419, evm.TU.supercontig_20.125, evm.TU.supercontig_20.64, evm.TU.supercontig_20.76, evm.TU.supercontig_205.9, evm.TU.supercontig_209.43, evm.TU.supercontig_21.17, evm.TU.supercontig_21.177, evm.TU.supercontig_21.192, evm.TU.supercontig_21.20, evm.TU.supercontig_21.206, evm.TU.supercontig_21.234, evm.TU.supercontig_21.27, evm.TU.supercontig_21.7,
evm.TU.supercontig_214.13, evm.TU.supercontig_215.5, evm.TU.supercontig_216.12, evm.TU.supercontig_216.2, evm.TU.supercontig_22.60, evm.TU.supercontig_22.67, evm.TU.supercontig_221.8, evm.TU.supercontig_221.9, evm.TU.supercontig_222.8, evm.TU.supercontig_23.117, evm.TU.supercontig_23.151, evm.TU.supercontig_23.169, evm.TU.supercontig_23.58, evm.TU.supercontig_23.7, evm.TU.supercontig_24.72, evm.TU.supercontig_2471.2, evm.TU.supercontig_25.155, evm.TU.supercontig_25.160, evm.TU.supercontig_25.41, evm.TU.supercontig_25.51, evm.TU.supercontig_252.9, evm.TU.supercontig_258.5, evm.TU.supercontig_26.104, evm.TU.supercontig_26.171, evm.TU.supercontig_26.18,
evm.TU.supercontig_26.255, evm.TU.supercontig_26.33, evm.TU.supercontig_26.35, evm.TU.supercontig_26.70, evm.TU.supercontig_260.1, evm.TU.supercontig_263.11, evm.TU.supercontig_27.100, evm.TU.supercontig_27.15, evm.TU.supercontig_27.191, evm.TU.supercontig_27.247, evm.TU.supercontig_27.248, evm.TU.supercontig_27.255, evm.TU.supercontig_27.38, evm.TU.supercontig_27.64, evm.TU.supercontig_27.89, evm.TU.supercontig_277.1, evm.TU.supercontig_2794.2, evm.TU.supercontig_28.19, evm.TU.supercontig_28.24, evm.TU.supercontig_28.83, evm.TU.supercontig_280.2, evm.TU.supercontig_29.109, evm.TU.supercontig_29.119, evm.TU.supercontig_29.173, evm.TU.supercontig_29.187,
evm.TU.supercontig_29.50, evm.TU.supercontig_29.94, evm.TU.supercontig_3.106, evm.TU.supercontig_3.108, evm.TU.supercontig_3.123, evm.TU.supercontig_3.154, evm.TU.supercontig_3.165, evm.TU.supercontig_3.173, evm.TU.supercontig_3.176, evm.TU.supercontig_3.18, evm.TU.supercontig_3.211, evm.TU.supercontig_3.216, evm.TU.supercontig_3.235, evm.TU.supercontig_3.253, evm.TU.supercontig_3.460, evm.TU.supercontig_3.471, evm.TU.supercontig_3.510, evm.TU.supercontig_3.75, evm.TU.supercontig_30.124, evm.TU.supercontig_30.2, evm.TU.supercontig_300.4, evm.TU.supercontig_301.7, evm.TU.supercontig_305.3, evm.TU.supercontig_306.3, evm.TU.supercontig_306.4,
evm.TU.supercontig_311.10, evm.TU.supercontig_32.14, evm.TU.supercontig_321.4, evm.TU.supercontig_33.112, evm.TU.supercontig_33.164, evm.TU.supercontig_33.65, evm.TU.supercontig_331.6, evm.TU.supercontig_34.12, evm.TU.supercontig_34.181, evm.TU.supercontig_34.183, evm.TU.supercontig_34.211, evm.TU.supercontig_34.223, evm.TU.supercontig_347.10, evm.TU.supercontig_347.11, evm.TU.supercontig_347.12, evm.TU.supercontig_347.2, evm.TU.supercontig_347.7, evm.TU.supercontig_347.8, evm.TU.supercontig_348.8, evm.TU.supercontig_348.9, evm.TU.supercontig_350.6, evm.TU.supercontig_36.107, evm.TU.supercontig_36.11, evm.TU.supercontig_36.114, evm.TU.supercontig_36.124,
evm.TU.supercontig_36.133, evm.TU.supercontig_36.160, evm.TU.supercontig_36.170, evm.TU.supercontig_36.84, evm.TU.supercontig_369.4, evm.TU.supercontig_37.145, evm.TU.supercontig_37.161, evm.TU.supercontig_37.189, evm.TU.supercontig_37.56, evm.TU.supercontig_37.79, evm.TU.supercontig_38.27, evm.TU.supercontig_38.67, evm.TU.supercontig_38.72, evm.TU.supercontig_39.32, evm.TU.supercontig_39.35, evm.TU.supercontig_39.90, evm.TU.supercontig_39.95, evm.TU.supercontig_4.113, evm.TU.supercontig_4.152, evm.TU.supercontig_4.168, evm.TU.supercontig_4.183, evm.TU.supercontig_4.212, evm.TU.supercontig_4.45, evm.TU.supercontig_4.64, evm.TU.supercontig_40.89,
evm.TU.supercontig_409.1, evm.TU.supercontig_41.10, evm.TU.supercontig_415.3, evm.TU.supercontig_42.108, evm.TU.supercontig_42.23, evm.TU.supercontig_42.25, evm.TU.supercontig_42.29, evm.TU.supercontig_426.1, evm.TU.supercontig_43.107, evm.TU.supercontig_43.151, evm.TU.supercontig_439.1, evm.TU.supercontig_439.2, evm.TU.supercontig_44.18, evm.TU.supercontig_44.20, evm.TU.supercontig_44.61, evm.TU.supercontig_44.77, evm.TU.supercontig_46.121, evm.TU.supercontig_46.127, evm.TU.supercontig_46.155, evm.TU.supercontig_46.16, evm.TU.supercontig_46.36, evm.TU.supercontig_46.62, evm.TU.supercontig_47.12, evm.TU.supercontig_47.8, evm.TU.supercontig_47.9,
evm.TU.supercontig_476.3, evm.TU.supercontig_48.102, evm.TU.supercontig_48.194, evm.TU.supercontig_48.24, evm.TU.supercontig_481.2, evm.TU.supercontig_49.14, evm.TU.supercontig_49.19, evm.TU.supercontig_49.50, evm.TU.supercontig_5.11, evm.TU.supercontig_5.142, evm.TU.supercontig_5.218, evm.TU.supercontig_5.239, evm.TU.supercontig_5.248, evm.TU.supercontig_5.271, evm.TU.supercontig_5.40, evm.TU.supercontig_5.69, evm.TU.supercontig_5.72, evm.TU.supercontig_50.10, evm.TU.supercontig_50.145, evm.TU.supercontig_50.149, evm.TU.supercontig_50.44, evm.TU.supercontig_505.2, evm.TU.supercontig_505.6, evm.TU.supercontig_51.127, evm.TU.supercontig_51.128,
evm.TU.supercontig_51.158, evm.TU.supercontig_51.159, evm.TU.supercontig_51.81, evm.TU.supercontig_518.1, evm.TU.supercontig_52.110, evm.TU.supercontig_52.117, evm.TU.supercontig_52.94, evm.TU.supercontig_53.114, evm.TU.supercontig_53.67, evm.TU.supercontig_54.61, evm.TU.supercontig_54.67, evm.TU.supercontig_54.68, evm.TU.supercontig_55.157, evm.TU.supercontig_55.42, evm.TU.supercontig_55.43, evm.TU.supercontig_55.64, evm.TU.supercontig_55.72, evm.TU.supercontig_56.44, evm.TU.supercontig_56.50, evm.TU.supercontig_56.61, evm.TU.supercontig_56.66, evm.TU.supercontig_56.67, evm.TU.supercontig_56.86, evm.TU.supercontig_57.52, evm.TU.supercontig_57.54,
evm.TU.supercontig_57.58, evm.TU.supercontig_571.1, evm.TU.supercontig_579.2, evm.TU.supercontig_58.44, evm.TU.supercontig_59.87, evm.TU.supercontig_6.144, evm.TU.supercontig_6.221, evm.TU.supercontig_6.247, evm.TU.supercontig_6.285, evm.TU.supercontig_6.335, evm.TU.supercontig_6.386, evm.TU.supercontig_60.4, evm.TU.supercontig_60.51, evm.TU.supercontig_62.108, evm.TU.supercontig_62.12, evm.TU.supercontig_62.138, evm.TU.supercontig_62.140, evm.TU.supercontig_62.148, evm.TU.supercontig_62.165, evm.TU.supercontig_62.166, evm.TU.supercontig_62.79, evm.TU.supercontig_62.93, evm.TU.supercontig_625.4, evm.TU.supercontig_64.160, evm.TU.supercontig_64.165,
evm.TU.supercontig_64.167, evm.TU.supercontig_65.41, evm.TU.supercontig_654.4, evm.TU.supercontig_66.111, evm.TU.supercontig_66.89, evm.TU.supercontig_68.11, evm.TU.supercontig_69.37, evm.TU.supercontig_695.1, evm.TU.supercontig_695.6, evm.TU.supercontig_698.4, evm.TU.supercontig_7.12, evm.TU.supercontig_7.125, evm.TU.supercontig_7.155, evm.TU.supercontig_7.182, evm.TU.supercontig_7.190, evm.TU.supercontig_7.239, evm.TU.supercontig_7.48, evm.TU.supercontig_7.49, evm.TU.supercontig_7.55, evm.TU.supercontig_7.72, evm.TU.supercontig_7.86, evm.TU.supercontig_70.106, evm.TU.supercontig_70.40, evm.TU.supercontig_70.50, evm.TU.supercontig_700.5,
evm.TU.supercontig_706.1, evm.TU.supercontig_714.3, evm.TU.supercontig_72.20, evm.TU.supercontig_73.89, evm.TU.supercontig_74.86, evm.TU.supercontig_75.10, evm.TU.supercontig_75.107, evm.TU.supercontig_75.46, evm.TU.supercontig_75.99, evm.TU.supercontig_755.4, evm.TU.supercontig_758.1, evm.TU.supercontig_758.2, evm.TU.supercontig_758.5, evm.TU.supercontig_76.38, evm.TU.supercontig_765.1, evm.TU.supercontig_77.1, evm.TU.supercontig_77.57, evm.TU.supercontig_77.58, evm.TU.supercontig_78.42, evm.TU.supercontig_78.49, evm.TU.supercontig_78.89, evm.TU.supercontig_78.90, evm.TU.supercontig_785.2, evm.TU.supercontig_79.45, evm.TU.supercontig_791.3,
evm.TU.supercontig_8.1, evm.TU.supercontig_8.177, evm.TU.supercontig_8.184, evm.TU.supercontig_8.204, evm.TU.supercontig_8.236, evm.TU.supercontig_8.251, evm.TU.supercontig_8.265, evm.TU.supercontig_8.288, evm.TU.supercontig_80.100, evm.TU.supercontig_80.75, evm.TU.supercontig_800.3, evm.TU.supercontig_81.113, evm.TU.supercontig_81.133, evm.TU.supercontig_81.14, evm.TU.supercontig_81.151, evm.TU.supercontig_81.44, evm.TU.supercontig_81.53, evm.TU.supercontig_82.4, evm.TU.supercontig_82.5, evm.TU.supercontig_83.101, evm.TU.supercontig_83.44, evm.TU.supercontig_83.75, evm.TU.supercontig_84.114, evm.TU.supercontig_84.12, evm.TU.supercontig_84.21,
evm.TU.supercontig_84.25, evm.TU.supercontig_84.29, evm.TU.supercontig_84.30, evm.TU.supercontig_84.31, evm.TU.supercontig_84.37, evm.TU.supercontig_84.59, evm.TU.supercontig_84.97, evm.TU.supercontig_85.14, evm.TU.supercontig_85.35, evm.TU.supercontig_85.41, evm.TU.supercontig_85.44, evm.TU.supercontig_85.45, evm.TU.supercontig_85.66, evm.TU.supercontig_85.85, evm.TU.supercontig_851.1, evm.TU.supercontig_87.106, evm.TU.supercontig_87.5, evm.TU.supercontig_87.86, evm.TU.supercontig_87.93, evm.TU.supercontig_885.3, evm.TU.supercontig_895.3, evm.TU.supercontig_9.123, evm.TU.supercontig_9.177, evm.TU.supercontig_9.192, evm.TU.supercontig_9.193,
evm.TU.supercontig_9.198, evm.TU.supercontig_9.216, evm.TU.supercontig_9.247, evm.TU.supercontig_9.272, evm.TU.supercontig_9.274, evm.TU.supercontig_9.300, evm.TU.supercontig_9.38, evm.TU.supercontig_900.5, evm.TU.supercontig_91.30, evm.TU.supercontig_91.71, evm.TU.supercontig_92.62, evm.TU.supercontig_92.70, evm.TU.supercontig_94.20, evm.TU.supercontig_94.69, evm.TU.supercontig_95.25, evm.TU.supercontig_95.53, evm.TU.supercontig_96.46, evm.TU.supercontig_99.50, gevm.TU.contig_24748.5, gevm.TU.contig_26343.6, gevm.TU.contig_26556.1, gevm.TU.contig_27553.3, gevm.TU.contig_28125.3, gevm.TU.contig_28770.3, gevm.TU.contig_29023.1,
gevm.TU.contig_29430.1, gevm.TU.contig_29430.2, gevm.TU.contig_29666.2, gevm.TU.contig_29671.4, gevm.TU.contig_29936.1, gevm.TU.contig_30114.1, gevm.TU.contig_30279.2
